A KEGG organism pathway
Organism: Turicibacter sp. H121 (Prokaryotes > Bacteria > other Bacillota > Turicibacter)
Projected from a reference pathway through KEGG orthologs, so not all of it need apply to this organism.

[Reactions]
Daidzin => Daidzein. Daidzin + H2O <=> Daidzein + beta-D-Glucose (R13051, EC 3.2.1.21). Catalysed by beta-glucosidase: AT726_07090.
Genistin => Genistein. Genistin + H2O <=> Genistein + beta-D-Glucose (R13052, EC 3.2.1.21). Catalysed by beta-glucosidase: AT726_07090.
Isoquercitrin => Quercetin. Isoquercitrin + H2O <=> Quercetin + beta-D-Glucose (R13065, EC 3.2.1.21). Catalysed by beta-glucosidase: AT726_07090.
Naringenin 7-O-beta-D-glucoside => Naringenin. Naringenin 7-O-beta-D-glucoside + H2O <=> Naringenin + beta-D-Glucose (R13081, EC 3.2.1.21). Catalysed by beta-glucosidase: AT726_07090.

The pathway described above: Degradation of flavonoids - Turicibacter sp. H121
KEGG pathway tur00946
Class: Metabolism > Biosynthesis of other secondary metabolites
